One CAZy family.
Mechanism: Other a,e
3D Structure Status: Rossmann fold (inferred)

Activities (name, then the residues and bonds around the reacting bond, then the reactant):
EC 3.2.1.18: a-neuraminidase [aDNeup5NAc 2,X alcohol H2O
Characterized enzymes:
exo-α-sialidase (SiaHI; TF2207;BFO_1210), EC 3.2.1.18 - Tannerella forsythia 92A2; GenBank AEW22480.1; UniProt G8UJ44, Q84BM9

The entry described above is Glycoside Hydrolase family GH177.